Glutathione biosynthesis in Porphyridium purpureum

Class: Sulfur metabolism. Proteins placed by automatic annotation (unreviewed entries).

Sub-pathway: glutathione from L-cysteine and L-glutamate
Step 1 of 2: glutamate--cysteine ligase (EC 6.3.2.2). Genes: FVE85_5172 (A0A5J4Z4S0)
  L-cysteine + L-glutamate + ATP = gamma-L-glutamyl-L-cysteine + ADP + phosphate + H(+) [RHEA:13285]
Step 2 of 2: glutathione synthase (EC 6.3.2.3). Genes: FVE85_8020 (A0A5J4YP86)
  gamma-L-glutamyl-L-cysteine + glycine + ATP = glutathione + ADP + phosphate + H(+) [RHEA:13557]
